NLRC5: predicted functional interactions
Reactome functional interaction network. Organism: Homo sapiens.

NLRC5 has a predicted functional interaction (classifier score) with TAP1 (0.92).